Alginate biosynthesis in Amycolatopsis antarctica

Class: Glycan biosynthesis. Proteins placed by automatic annotation (unreviewed entries).

Other members. Genes: CFN78_22445 (A0A263CXU3)
